Organism: Andreprevotia lacus DSM 23236. Proteins placed by automatic annotation (unreviewed entries).

Sub-pathway: L-serine from 3-phospho-D-glycerate
Step 2 of 3: phosphoserine transaminase (EC 2.6.1.52). Genes: serC (SAMN02745857_00790, A0A1W1X7F7), serC (SAMN02745857_03457, A0A1W1XZE9)
  O-phospho-L-serine + 2-oxoglutarate = 3-phosphooxypyruvate + L-glutamate [RHEA:14329]
  4-(phosphooxy)-L-threonine + 2-oxoglutarate = (R)-3-hydroxy-2-oxo-4-phosphooxybutanoate + L-glutamate [RHEA:16573]
Step 3 of 3: phosphoserine phosphatase (EC 3.1.3.3). Genes: SAMN02745857_01992 (A0A1W1XLK8)
  O-phospho-L-serine + H2O = L-serine + phosphate [RHEA:21208]
  O-phospho-D-serine + H2O = D-serine + phosphate [RHEA:24873]

Pathway: L-serine biosynthesis (amino-acid biosynthesis) in Andreprevotia lacus DSM 23236.
